Glycosylphosphatidylinositol-anchor biosynthesis in Propionibacterium australiense

Class: Glycolipid biosynthesis. Proteins placed by automatic annotation (unreviewed entries).

Other members. Genes: PROPAUS_1039 (A0A383S6T1), PROPAUS_2511 (A0A383SAP2)
